Cellular respiration > oxidative phosphorylation > ATP synthase complex > peripheral MF1 subcomplex > subunit delta_
Saccharum spontaneum, MapMan bin assignment (PLAZA 5.0)

Identifier: 2.4.6.2.5
Parent bin: Cellular respiration > oxidative phosphorylation > ATP synthase complex > peripheral MF1 subcomplex

Genes assigned to this bin (3):
- Sspon.02G0007110-1A
- Sspon.02G0007110-1P
- Sspon.02G0007110-2C
